MapMan bin: Vesicle trafficking > Golgi-ER retrograde trafficking > vesicle tethering > COG tethering complex > component COG1
Species: Eucalyptus grandis
Database: MapMan bin assignment (PLAZA 5.0)
Identifier: 22.2.3.1.1
Parent bin: Vesicle trafficking > Golgi-ER retrograde trafficking > vesicle tethering > COG tethering complex

Genes assigned to this bin (2):
- Eucgr.A01176
- LOC104452858 (conserved oligomeric Golgi complex subunit 1)
